S-adenosyl-L-methionine biosynthesis in Trichinella nativa

Class: Amino-acid biosynthesis. Proteins placed by automatic annotation (unreviewed entries).

Sub-pathway: S-adenosyl-L-methionine from L-methionine
Step 1 of 1: methionine adenosyltransferase (EC 2.5.1.6). Genes: sams-4 (T02_12158, A0A0V1KTL0)
  L-methionine + ATP + H2O = S-adenosyl-L-methionine + phosphate + diphosphate [RHEA:21080]
